Pathway: Fructose and mannose metabolism - Lactobacillus jensenii
KEGG pathway lje00051
Organism: Lactobacillus jensenii (Prokaryotes > Bacteria > Bacilli > Lactobacillus)
The steps and any description are KEGG's general ones. This genome's genes are matched to them by orthology.
Class: Metabolism > Carbohydrate metabolism

Reactions
D-Fructose 6-phosphate <=> D-Mannose 6-phosphate. D-Mannose 6-phosphate <=> D-Fructose 6-phosphate (R00772, EC 5.3.1.8). Catalysed by mannose-6-phosphate isomerase: BUE77_06195.
D-Fructose => D-Fructose 6-phosphate. ATP + D-Fructose <=> ADP + D-Fructose 6-phosphate (R00760, EC 2.7.1.4). Catalysed by fructokinase: BUE77_07900.
D-Fructose 6-phosphate => D-Fructose 1,6-bisphosphate. ATP + D-Fructose 6-phosphate <=> ADP + D-Fructose 1,6-bisphosphate (R00756, EC 2.7.1.11). Catalysed by 6-phosphofructokinase 1: BUE77_05520.
D-Fructose 1,6-bisphosphate <=> D-Glyceraldehyde 3-phosphate. D-Fructose 1,6-bisphosphate <=> Glycerone phosphate + D-Glyceraldehyde 3-phosphate (R01068, EC 4.1.2.13). Catalysed by fructose-bisphosphate aldolase, class II: BUE77_06735.
D-Glyceraldehyde 3-phosphate <=> Glycerone phosphate (R01015, EC 5.3.1.1). Catalysed by triosephosphate isomerase (TIM): BUE77_03300.
D-Fructose 1-phosphate <=> Glycerone phosphate + D-Glyceraldehyde (R02568, EC 4.1.2.13). Catalysed by fructose-bisphosphate aldolase, class II: BUE77_06735.
D-Fructose 1-phosphate => D-Fructose 1,6-bisphosphate. ATP + D-Fructose 1-phosphate <=> ADP + D-Fructose 1,6-bisphosphate (R13203, EC 2.7.1.56). Catalysed by 1-phosphofructokinase: BUE77_07700.
D-Fructose => D-Fructose 1-phosphate. Protein N(pi)-phospho-L-histidine + D-Fructose <=> Protein histidine + D-Fructose 1-phosphate (R03232, EC 2.7.1.202). Catalysed by fructose PTS system EIIBC or EIIC component: BUE77_07695.
D-Mannose => D-Mannose 6-phosphate. Protein N(pi)-phospho-L-histidine + D-Mannose <=> Protein histidine + D-Mannose 6-phosphate (R02630, EC 2.7.1.191). Catalysed by mannose PTS system EIIAB component: BUE77_05605, BUE77_07385; mannose PTS system EIIC component: BUE77_05610, BUE77_07380, BUE77_00345; mannose PTS system EIID component: BUE77_05615, BUE77_07375.
